Organism: Rattus norvegicus (translated from human by orthology)
Evidence: text mining, prediction, high-throughput screens or automatic expansion of pathway diagrams; not curated as such by hand

Text-mined or predicted regulation:
1. Transcription factors without a cited paper, each regulates transcription of [this gene product]: A0A8I5ZMQ8 [PAZAR, DoRothEA confidence D]; Srebf2 [HOCOMOCO, ReMap, DoRothEA confidence C]; Zfx [ReMap, DoRothEA confidence D]

Target: Abtb1
Identifier: A0A8I6GBT7